Organism: Homo sapiens

Components:
- ARID1A (AT-rich interactive domain-containing protein 1A, UniProt O14497)
- SS18L1 (Calcium-responsive transactivator, UniProt O75177)
- ACTL6B (Actin-like protein 6B, UniProt O94805)
- SMARCA2 (SWI/SNF-related matrix-associated actin-dependent regulator of chromatin subfamily A member 2, UniProt P51531)
- SMARCA4 (SWI/SNF-related matrix-associated actin-dependent regulator of chromatin subfamily A member 4, UniProt P51532)
- SMARCB1 (SWI/SNF-related matrix-associated actin-dependent regulator of chromatin subfamily B member 1, UniProt Q12824)
- SS18 (Protein SSXT, UniProt Q15532)
- BCL7A (B-cell CLL/lymphoma 7 protein family member A, UniProt Q4VC05)
- ARID2 (AT-rich interactive domain-containing protein 2, UniProt Q68CP9)
- BICRAL (BRD4-interacting chromatin-remodeling complex-associated protein-like, UniProt Q6AI39)
- SMARCD3 (SWI/SNF-related matrix-associated actin-dependent regulator of chromatin subfamily D member 3, UniProt Q6STE5)
- ARID1B (AT-rich interactive domain-containing protein 1B, UniProt Q8NFD5)
- SMARCC2 (SWI/SNF complex subunit SMARCC2, UniProt Q8TAQ2)
- PHF10 (PHD finger protein 10, UniProt Q8WUB8)
- BCL7C (B-cell CLL/lymphoma 7 protein family member C, UniProt Q8WUZ0)
- DPF1 (Zinc finger protein neuro-d4, UniProt Q92782)
- DPF3 (Zinc finger protein DPF3, UniProt Q92784)
- DPF2 (Zinc finger protein ubi-d4, UniProt Q92785)
- SMARCC1 (SWI/SNF complex subunit SMARCC1, UniProt Q92922)
- SMARCD2 (SWI/SNF-related matrix-associated actin-dependent regulator of chromatin subfamily D member 2, UniProt Q92925)
- SMARCE1 (SWI/SNF-related matrix-associated actin-dependent regulator of chromatin subfamily E member 1, UniProt Q969G3)
- SMARCD1 (SWI/SNF-related matrix-associated actin-dependent regulator of chromatin subfamily D member 1, UniProt Q96GM5)
- BCL7B (B-cell CLL/lymphoma 7 protein family member B, UniProt Q9BQE9)
- TEX13B (Testis-expressed protein 13B, UniProt Q9BXU2)
- BRD9 (Bromodomain-containing protein 9, UniProt Q9H8M2)
- BRD7 (Bromodomain-containing protein 7, UniProt Q9NPI1)
- BICRA (BRD4-interacting chromatin-remodeling complex-associated protein, UniProt Q9NZM4)

hu.MAP: huMAP3_11470.1
Evidence: machine learning method evidence used in automatic assertion (ECO:0008004)

Complex: Predicted complex ACTL6B-ARID1A-ARID1B-ARID2 and others
Complex Portal accession: CPX-23550